Organism: Olea europaea
Source: MapMan bin assignment (PLAZA 5.0)

Lysophospholipase (3):
Oeu013375.1, Oeu042835.1, Oeu044204.1

Synthase (8):
Oeu018519.1, Oeu001245.1, Oeu058873.1, Oeu017339.1, Oeu054604.1, Oeu017343.1, Oeu001244.1, Oeu007689.2

Synthase (2):
Oeu016791.1, Oeu045381.1

MapMan bin: Cell wall organisation > cutin and suberin > cutin polyester biosynthesis
Identifier: 21.9.5
Parent bin: Cell wall organisation > cutin and suberin
Child terms with annotated genes: Cell wall organisation > cutin and suberin > cutin polyester biosynthesis > lysophospholipase (BDG) (3); Cell wall organisation > cutin and suberin > cutin polyester biosynthesis > cutin synthase (CD) (8); Cell wall organisation > cutin and suberin > cutin polyester biosynthesis > cutin synthase (DCR) (2)
